MapMan bin: RNA processing > organelle machinery > pre-mRNA splicing > mitochondrial RNA splicing > group-II intron splicing > splicing factor (MISF68)
Species: Brachypodium distachyon
Database: MapMan bin assignment (PLAZA 5.0)
Identifier: 16.11.4.2.1.11
Parent bin: RNA processing > organelle machinery > pre-mRNA splicing > mitochondrial RNA splicing > group-II intron splicing

Genes assigned to this bin (1):
- LOC100842347 (pentatricopeptide repeat-containing protein At3g16010)
